Pathway: Other types of O-glycan biosynthesis - Ammonicoccus fulvus
KEGG pathway afuv00514
Organism: Ammonicoccus fulvus (Prokaryotes > Bacteria > Actinomycetota > Ammonicoccus)
Derived from the reference map by orthology, which does not show that the pathway is active here.
Class: Metabolism > Glycan biosynthesis and metabolism

O-linked glycosylation is the attachment of monosaccharides to the hydroxyl groups of amino acids, mostly serine and threonine, and is found in eukaryotes, archaea and bacteria. O-glycans exhibit diverse types of modifications where the innermost monosaccharide is N-acetylgalactosamine (map00512), mannose in mammals (map00515), and others (this map) including N-acetylglucosamine, fucose, glucose, galactose, mannose in yeast and arabinose in plants.

Reactions
- Dolichyl phosphate D-mannose + [Protein]-L-serine <=> Dolichyl phosphate + G13027 (R07620, EC 2.4.1.109). Catalysed by dolichyl-phosphate-mannose-protein mannosyltransferase: AADG42_15835.
